Protein lipoylation via endogenous pathway in Arthrobacter agilis

Class: Protein modification. Proteins placed by automatic annotation (unreviewed entries).

Sub-pathway: protein N(6)-(lipoyl)lysine from octanoyl-[acyl-carrier-protein]
Step 1 of 2: lipoyl(octanoyl) transferase (EC 2.3.1.181). Genes: lipB (CVO76_04765, A0A2L0UCS1)
  octanoyl-[ACP] + L-lysyl-[protein] = N(6)-octanoyl-L-lysyl-[protein] + holo-[ACP] + H(+) [RHEA:17665]
Step 2 of 2: lipoyl synthase (EC 2.8.1.8). Genes: lipA (CVO76_04760, A0A2L0UCR5)
  [[Fe-S] cluster scaffold protein carrying a second [4Fe-4S](2+) cluster] + N(6)-octanoyl-L-lysyl-[protein] + 2 oxidized [2Fe-2S]-[ferredoxin] + 2 S-adenosyl-L-methionine + 4 H(+) = [[Fe-S] cluster scaffold protein] + N(6)-[(R)-dihydrolipoyl]-L-lysyl-[protein] + 4 Fe(3+) + 2 hydrogen sulfide + 2 5'-deoxyadenosine + 2 L-methionine + 2 reduced [2Fe-2S]-[ferredoxin] [RHEA:16585]
